One subsystem of EMBL GEMs Listeria monocytogenes EGD e, a genome-scale metabolic model of Listeria monocytogenes EGD e: 19 reactions and 21 genes.
The model file names no subsystems; reactions are grouped by the subsystem or pathway that their identifiers have in BiGG, VMH, KEGG or MetaCyc, so a group may be only a fragment of its pathway.

1. 3-deoxy-D-arabino-heptulosonate 7-phosphate synthetase, EC 2.5.1.54
   D-Erythrose 4-phosphate + H2O + Phosphoenolpyruvate -> 2-Dehydro-3-deoxy-D-arabino-heptonate 7-phosphate + Phosphate  (cytosol)
   Genes: NP_465125.1

2. 3-dehydroquinate synthase, EC 4.2.3.4
   2-Dehydro-3-deoxy-D-arabino-heptonate 7-phosphate -> 3-Dehydroquinate + Phosphate  (cytosol)
   Genes: NP_465274.1 or NP_465451.1

3. 3-dehydroquinate dehydratase, irreversible, EC 4.2.1.10
   3-Dehydroquinate -> 3-Dehydroshikimate + H2O  (cytosol)
   Genes: NP_464019.1

4. Shikimate dehydrogenase, EC 1.1.1.282
   3-Dehydroshikimate + H+ + Nicotinamide adenine dinucleotide phosphate - reduced <-> Nicotinamide adenine dinucleotide phosphate + Shikimate  (cytosol)
   Genes: NP_464018.1 or NP_465015.1 or NP_465760.1

5. Shikimate kinase, EC 2.7.1.71
   ATP + Shikimate -> ADP + H+ + Shikimate 5-phosphate  (cytosol)
   Genes: NP_465274.1

6. 3-phosphoshikimate 1-carboxyvinyltransferase, EC 2.5.1.19
   Phosphoenolpyruvate + Shikimate 5-phosphate <-> 5-O-(1-Carboxyvinyl)-3-phosphoshikimate + Phosphate  (cytosol)
   Genes: NP_465447.1

7. Chorismate synthase, EC 4.2.3.5
   5-O-(1-Carboxyvinyl)-3-phosphoshikimate -> Chorismate + Phosphate  (cytosol)
   Genes: NP_465452.1

8. Anthranilate synthase, EC 4.1.3.27
   Chorismate + L-Glutamine -> Anthranilate + L-Glutamate + H+ + Pyruvate  (cytosol)
   Genes: NP_465155.1 or NP_465156.1 or (NP_465157.1 and NP_465158.1)

9. Anthranilate phosphoribosyltransferase, EC 2.4.2.18
   Anthranilate + 5-Phospho-alpha-D-ribose 1-diphosphate -> Diphosphate + N-(5-Phospho-D-ribosyl)anthranilate  (cytosol)
   Genes: NP_465156.1

10. Phosphoribosylanthranilate isomerase (irreversible), EC 5.3.1.24
   N-(5-Phospho-D-ribosyl)anthranilate -> 1-(2-Carboxyphenylamino)-1-deoxy-D-ribulose 5-phosphate  (cytosol)
   Genes: NP_465154.1

11. Indole-3-glycerol-phosphate synthase, EC 4.1.1.48
   1-(2-Carboxyphenylamino)-1-deoxy-D-ribulose 5-phosphate + H+ -> C'-(3-Indolyl)-glycerol 3-phosphate + CO2 + H2O  (cytosol)
   Genes: NP_465155.1

12. Tryptophan synthase (indoleglycerol phosphate), EC 4.2.1.20
   C'-(3-Indolyl)-glycerol 3-phosphate + L-Serine -> Glyceraldehyde 3-phosphate + H2O + L-Tryptophan  (cytosol)
   Genes: NP_465152.1 and NP_465153.1

13. Tryptophan synthase (indoleglycerol phosphate), EC 4.2.1.20
   C'-(3-Indolyl)-glycerol 3-phosphate -> Glyceraldehyde 3-phosphate + Indole  (cytosol)
   Genes: NP_465152.1

14. Tryptophan synthase (indole), EC 4.2.1.20
   Indole + L-Serine -> H2O + L-Tryptophan  (cytosol)
   Genes: NP_465153.1

15. Phenylalanine transaminase, EC 2.6.1.9
   2-Oxoglutarate + L-Phenylalanine <-> L-Glutamate + Phenylpyruvate  (cytosol)
   Genes: NP_465449.1 or NP_465624.1

16. Tyrosine transaminase, EC 2.6.1.1, 2.6.1.5, 2.6.1.57
   2-Oxoglutarate + L-Tyrosine <-> 3-(4-Hydroxyphenyl)pyruvate + L-Glutamate  (cytosol)
   Genes: NP_465449.1

17. Chorismate mutase, EC 5.4.99.5
   Chorismate -> Prephenate  (cytosol)
   Genes: NP_465125.1 or NP_465450.1

18. Prephenate dehydrogenase, EC 1.3.1.12
   Nicotinamide adenine dinucleotide + Prephenate -> 3-(4-Hydroxyphenyl)pyruvate + CO2 + Nicotinamide adenine dinucleotide - reduced  (cytosol)
   Genes: NP_465448.1

19. Prephenate dehydratase, EC 4.2.1.91
   H+ + Prephenate -> CO2 + H2O + Phenylpyruvate  (cytosol)
   Genes: NP_465061.1

Genes: NP_465156.1, NP_465155.1, NP_465157.1, NP_465158.1, NP_465125.1, NP_465450.1, NP_465452.1, NP_465274.1, NP_465451.1, NP_464019.1, NP_465449.1, NP_465624.1, NP_465448.1, NP_465061.1, NP_465154.1, NP_465447.1, NP_464018.1, NP_465015.1, NP_465760.1, NP_465152.1, NP_465153.1

Subsystem: Tyrosine, Tryptophan, and Phenylalanine Metabolism